Lysine biosynthesis in Parashewanella tropica MEBiC05444

Genome GCF_004358445.1 (Gammaproteobacteria); 10 of 12 orthologous groups present.

- MetL1, Aspartate kinase (COG0527; EC 2.7.2.4): E2H97_RS00730 (WP_133405346.1, 818 aa), E2H97_RS03345 (WP_133405819.1, 452 aa), E2H97_RS07900 (WP_218938241.1, 834 aa)
  L-aspartate + ATP = 4-phospho-L-aspartate + ADP
- Asd, Aspartate-semialdehyde dehydrogenase (COG0136; EC 1.2.1.11): E2H97_RS06880 (WP_133406456.1, 338 aa)
  L-aspartate 4-semialdehyde + phosphate + NADP(+) = 4-phospho-L-aspartate + NADPH + H(+)
- DapA, 4-hydroxy-tetrahydrodipicolinate synthase (COG0329; EC 4.3.3.7): E2H97_RS07690 (WP_133406612.1, 303 aa), E2H97_RS08390 (WP_133406724.1, 294 aa)
  L-aspartate 4-semialdehyde + pyruvate = (2S,4S)-4-hydroxy-2,3,4,5-tetrahydrodipicolinate + H2O + H(+)
- DapB, 4-hydroxy-tetrahydrodipicolinate reductase (COG0289; EC 1.17.1.8): E2H97_RS14415 (WP_133407778.1, 271 aa)
  (1) (S)-2,3,4,5-tetrahydrodipicolinate + NAD(+) + H2O = (2S,4S)-4-hydroxy-2,3,4,5-tetrahydrodipicolinate + NADH + H(+). (2) (S)-2,3,4,5-tetrahydrodipicolinate + NADP(+) + H2O = (2S,4S)-4-hydroxy-2,3,4,5-tetrahydrodipicolinate + NADPH + H(+)
- DapD, Tetrahydrodipicolinate N-succinyltransferase (COG2171; EC 2.3.1.117): E2H97_RS06270 (WP_133406344.1, 274 aa)
  (S)-2,3,4,5-tetrahydrodipicolinate + succinyl-CoA + H2O = (S)-2-succinylamino-6-oxoheptanedioate + CoA
- AbgB, N-acetyldiaminopimelate deacetylase (COG1473; EC 3.5.1.47): E2H97_RS12180 (WP_170308298.1, 448 aa), E2H97_RS17900 (WP_133408377.1, 431 aa)
  N-acetyl-(2S,6S)-2,6-diaminopimelate + H2O = (2S,6S)-2,6-diaminopimelate + acetate
- DapF, Diaminopimelate epimerase (COG0253; EC 5.1.1.7): E2H97_RS01530 (WP_133408541.1, 275 aa)
  (2S,6S)-2,6-diaminopimelate = meso-2,6-diaminopimelate
- LysA, Diaminopimelate decarboxylase (COG0019; EC 4.1.1.20): E2H97_RS01535 (WP_133405490.1, 414 aa)
  meso-2,6-diaminopimelate + H(+) = L-lysine + CO2
- ARO8, 2-aminoadipate aminotransferase (COG1167; EC 2.6.1.39): E2H97_RS18330 (WP_133408455.1, 471 aa)
  L-2-aminoadipate + 2-oxoglutarate = 2-oxoadipate + L-glutamate
- LysX, LysW-2-aminoadipate ligase (COG0189; EC 6.3.2.43): E2H97_RS02780 (WP_133405715.1, 316 aa)
  [amino-group carrier protein]-C-terminal-L-glutamate + L-2-aminoadipate + ATP = [amino-group carrier protein]-C-terminal-N-(1,4-dicarboxybutan-1-yl)-L-glutamine + ADP + phosphate + H(+)
Not found in this genome: Lys2b (COG3320), Saccharopine reductase (COG1748)
